Malonyl-CoA biosynthesis in Gluconacetobacter azotocaptans

Class: Lipid metabolism. Proteins placed by automatic annotation (unreviewed entries).

Sub-pathway: malonyl-CoA from acetyl-CoA
Step 1 of 1: biotin carboxylase (EC 6.3.4.14). Genes: accC (HLH34_00475, A0A7W4JPB5), accC (HLH34_04035, A0A7W4PCD4), accC (HLH34_09900, A0A7W4PE34)
  N(6)-biotinyl-L-lysyl-[protein] + hydrogencarbonate + ATP = N(6)-carboxybiotinyl-L-lysyl-[protein] + ADP + phosphate + H(+) [RHEA:13501]
Step 1 of 1: acetyl-CoA carboxytransferase (EC 2.1.3.15). Genes: accD (HLH34_05010, A0A7W4JQZ8), accA (HLH34_06795, A0A7W4JRP2)
  N(6)-carboxybiotinyl-L-lysyl-[protein] + acetyl-CoA = N(6)-biotinyl-L-lysyl-[protein] + malonyl-CoA [RHEA:54728]
